Organism: Pantherophis guttatus. Proteins placed by automatic annotation (unreviewed entries).

Member: medium-chain acyl-CoA dehydrogenase (EC 1.3.8.7). Genes: ACADM (A0A6P9DNY0)
  hexanoyl-CoA + oxidized [electron-transfer flavoprotein] + H(+) = (2E)-hexenoyl-CoA + reduced [electron-transfer flavoprotein] [RHEA:43464]
  tetradecanoyl-CoA + oxidized [electron-transfer flavoprotein] + H(+) = (2E)-tetradecenoyl-CoA + reduced [electron-transfer flavoprotein] [RHEA:47316]
  oxidized [electron-transfer flavoprotein] + hexadecanoyl-CoA + H(+) = (2E)-hexadecenoyl-CoA + reduced [electron-transfer flavoprotein] [RHEA:43448]
  dodecanoyl-CoA + oxidized [electron-transfer flavoprotein] + H(+) = (2E)-dodecenoyl-CoA + reduced [electron-transfer flavoprotein] [RHEA:47296]
  a medium-chain 2,3-saturated fatty acyl-CoA + oxidized [electron-transfer flavoprotein] + H(+) = a medium-chain (2E)-enoyl-CoA + reduced [electron-transfer flavoprotein] [RHEA:14477]
  pentanoyl-CoA + oxidized [electron-transfer flavoprotein] + H(+) = (2E)-pentenoyl-CoA + reduced [electron-transfer flavoprotein] [RHEA:43456]
  decanoyl-CoA + oxidized [electron-transfer flavoprotein] + H(+) = (2E)-decenoyl-CoA + reduced [electron-transfer flavoprotein] [RHEA:48176]
  octanoyl-CoA + oxidized [electron-transfer flavoprotein] + H(+) = (2E)-octenoyl-CoA + reduced [electron-transfer flavoprotein] [RHEA:48180]
Member: long-chain-acyl-CoA dehydrogenase (EC 1.3.8.8). Genes: ACADL (A0A6P9D968)
  hexanoyl-CoA + oxidized [electron-transfer flavoprotein] + H(+) = (2E)-hexenoyl-CoA + reduced [electron-transfer flavoprotein] [RHEA:43464]
  tetradecanoyl-CoA + oxidized [electron-transfer flavoprotein] + H(+) = (2E)-tetradecenoyl-CoA + reduced [electron-transfer flavoprotein] [RHEA:47316]
  oxidized [electron-transfer flavoprotein] + hexadecanoyl-CoA + H(+) = (2E)-hexadecenoyl-CoA + reduced [electron-transfer flavoprotein] [RHEA:43448]
  dodecanoyl-CoA + oxidized [electron-transfer flavoprotein] + H(+) = (2E)-dodecenoyl-CoA + reduced [electron-transfer flavoprotein] [RHEA:47296]
  decanoyl-CoA + oxidized [electron-transfer flavoprotein] + H(+) = (2E)-decenoyl-CoA + reduced [electron-transfer flavoprotein] [RHEA:48176]
  octanoyl-CoA + oxidized [electron-transfer flavoprotein] + H(+) = (2E)-octenoyl-CoA + reduced [electron-transfer flavoprotein] [RHEA:48180]
  a long-chain 2,3-saturated fatty acyl-CoA + oxidized [electron-transfer flavoprotein] + H(+) = a long-chain (2E)-enoyl-CoA + reduced [electron-transfer flavoprotein] [RHEA:17721]
  octadecanoyl-CoA + oxidized [electron-transfer flavoprotein] + H(+) = (2E)-octadecenoyl-CoA + reduced [electron-transfer flavoprotein] [RHEA:47240]
  eicosanoyl-CoA + oxidized [electron-transfer flavoprotein] + H(+) = (2E)-eicosenoyl-CoA + reduced [electron-transfer flavoprotein] [RHEA:47236]
  oxidized [electron-transfer flavoprotein] + (9Z)-octadecenoyl-CoA + H(+) = (2E,9Z)-octadecadienoyl-CoA + reduced [electron-transfer flavoprotein] [RHEA:47300]
  docosanoyl-CoA + oxidized [electron-transfer flavoprotein] + H(+) = (2E)-docosenoyl-CoA + reduced [electron-transfer flavoprotein] [RHEA:47228]
  (5Z)-tetradecenoyl-CoA + oxidized [electron-transfer flavoprotein] + H(+) = (2E,5Z)-tetradecadienoyl-CoA + reduced [electron-transfer flavoprotein] [RHEA:47448]
  tetracosanoyl-CoA + oxidized [electron-transfer flavoprotein] + H(+) = (2E)-tetracosenoyl-CoA + reduced [electron-transfer flavoprotein] [RHEA:47232]
Member: long-chain-acyl-CoA dehydrogenase (EC 1.3.8.8). Genes: ACADL (A0A6P9D795)
  hexanoyl-CoA + oxidized [electron-transfer flavoprotein] + H(+) = (2E)-hexenoyl-CoA + reduced [electron-transfer flavoprotein] [RHEA:43464]
  tetradecanoyl-CoA + oxidized [electron-transfer flavoprotein] + H(+) = (2E)-tetradecenoyl-CoA + reduced [electron-transfer flavoprotein] [RHEA:47316]
  oxidized [electron-transfer flavoprotein] + hexadecanoyl-CoA + H(+) = (2E)-hexadecenoyl-CoA + reduced [electron-transfer flavoprotein] [RHEA:43448]
  dodecanoyl-CoA + oxidized [electron-transfer flavoprotein] + H(+) = (2E)-dodecenoyl-CoA + reduced [electron-transfer flavoprotein] [RHEA:47296]
  decanoyl-CoA + oxidized [electron-transfer flavoprotein] + H(+) = (2E)-decenoyl-CoA + reduced [electron-transfer flavoprotein] [RHEA:48176]
  octanoyl-CoA + oxidized [electron-transfer flavoprotein] + H(+) = (2E)-octenoyl-CoA + reduced [electron-transfer flavoprotein] [RHEA:48180]
  eicosanoyl-CoA + oxidized [electron-transfer flavoprotein] + H(+) = (2E)-eicosenoyl-CoA + reduced [electron-transfer flavoprotein] [RHEA:47236]
  oxidized [electron-transfer flavoprotein] + (9Z)-octadecenoyl-CoA + H(+) = (2E,9Z)-octadecadienoyl-CoA + reduced [electron-transfer flavoprotein] [RHEA:47300]
  a long-chain 2,3-saturated fatty acyl-CoA + oxidized [electron-transfer flavoprotein] + H(+) = a long-chain (2E)-enoyl-CoA + reduced [electron-transfer flavoprotein] [RHEA:17721]
  octadecanoyl-CoA + oxidized [electron-transfer flavoprotein] + H(+) = (2E)-octadecenoyl-CoA + reduced [electron-transfer flavoprotein] [RHEA:47240]
  (5Z)-tetradecenoyl-CoA + oxidized [electron-transfer flavoprotein] + H(+) = (2E,5Z)-tetradecadienoyl-CoA + reduced [electron-transfer flavoprotein] [RHEA:47448]
  docosanoyl-CoA + oxidized [electron-transfer flavoprotein] + H(+) = (2E)-docosenoyl-CoA + reduced [electron-transfer flavoprotein] [RHEA:47228]
  tetracosanoyl-CoA + oxidized [electron-transfer flavoprotein] + H(+) = (2E)-tetracosenoyl-CoA + reduced [electron-transfer flavoprotein] [RHEA:47232]
Member: long-chain-acyl-CoA dehydrogenase (EC 1.3.8.8). Genes: ACADL (A0A6P9D785)
  hexanoyl-CoA + oxidized [electron-transfer flavoprotein] + H(+) = (2E)-hexenoyl-CoA + reduced [electron-transfer flavoprotein] [RHEA:43464]
  tetradecanoyl-CoA + oxidized [electron-transfer flavoprotein] + H(+) = (2E)-tetradecenoyl-CoA + reduced [electron-transfer flavoprotein] [RHEA:47316]
  oxidized [electron-transfer flavoprotein] + hexadecanoyl-CoA + H(+) = (2E)-hexadecenoyl-CoA + reduced [electron-transfer flavoprotein] [RHEA:43448]
  dodecanoyl-CoA + oxidized [electron-transfer flavoprotein] + H(+) = (2E)-dodecenoyl-CoA + reduced [electron-transfer flavoprotein] [RHEA:47296]
  decanoyl-CoA + oxidized [electron-transfer flavoprotein] + H(+) = (2E)-decenoyl-CoA + reduced [electron-transfer flavoprotein] [RHEA:48176]
  octanoyl-CoA + oxidized [electron-transfer flavoprotein] + H(+) = (2E)-octenoyl-CoA + reduced [electron-transfer flavoprotein] [RHEA:48180]
  oxidized [electron-transfer flavoprotein] + (9Z)-octadecenoyl-CoA + H(+) = (2E,9Z)-octadecadienoyl-CoA + reduced [electron-transfer flavoprotein] [RHEA:47300]
  octadecanoyl-CoA + oxidized [electron-transfer flavoprotein] + H(+) = (2E)-octadecenoyl-CoA + reduced [electron-transfer flavoprotein] [RHEA:47240]
  a long-chain 2,3-saturated fatty acyl-CoA + oxidized [electron-transfer flavoprotein] + H(+) = a long-chain (2E)-enoyl-CoA + reduced [electron-transfer flavoprotein] [RHEA:17721]
  eicosanoyl-CoA + oxidized [electron-transfer flavoprotein] + H(+) = (2E)-eicosenoyl-CoA + reduced [electron-transfer flavoprotein] [RHEA:47236]
  docosanoyl-CoA + oxidized [electron-transfer flavoprotein] + H(+) = (2E)-docosenoyl-CoA + reduced [electron-transfer flavoprotein] [RHEA:47228]
  (5Z)-tetradecenoyl-CoA + oxidized [electron-transfer flavoprotein] + H(+) = (2E,5Z)-tetradecadienoyl-CoA + reduced [electron-transfer flavoprotein] [RHEA:47448]
  tetracosanoyl-CoA + oxidized [electron-transfer flavoprotein] + H(+) = (2E)-tetracosenoyl-CoA + reduced [electron-transfer flavoprotein] [RHEA:47232]

Pathway: mitochondrial fatty acid beta-oxidation (lipid metabolism) in Pantherophis guttatus.
